# Sulfur relay system - Mannheimia haemolytica USDA-ARS-USMARC-183
KEGG pathway mhq04122
Organism: Mannheimia haemolytica USDA-ARS-USMARC-183 (Prokaryotes > Bacteria > other Gammaproteobacteria > Mannheimia)
Projected from a reference pathway through KEGG orthologs, so not all of it need apply to this organism.
Class: Genetic Information Processing > Folding, sorting and degradation

[Interactions and regulation (reference wiring, genes placed by orthology)]
* D650_17990 [iscS] activates D650_15520 [tusA]/D650_23010 [tusA].
* D650_15520 [tusA]/D650_23010 [tusA] activates D650_2390 [tusD].
* D650_2390 [tusD] activates tusC and D650_20090 [tusE].
* D650_20090 [tusE] activates mnmA by binding.
* D650_11530 [moaD] binds moeB/D650_18080 [moeB].
* D650_11530 [moaD] activates D650_11540 [MOCS2B].
* D650_17990 [iscS] activates moeB/D650_18080 [moeB].
* dsrH activates tusC.
* D650_17990 [iscS] activates D650_9190 [thiI].

[Genes]
* D650_17990: IscS subfamily cysteine desulfurase [K04487; EC 2.8.1.7]
* D650_15520: preprotein translocase subunit TatB [K04085; EC 2.8.1.-]
* D650_23010: sulfurtransferase TusA [K04085; EC 2.8.1.-]
* dsrH (D650_2410): sulfurtransferase complex subunit TusB [K07237]
* tusC (D650_2400): sulfurtransferase complex subunit TusC [K07236]
* D650_2390: sulfurtransferase TusD [K07235; EC 2.8.1.-]
* D650_20090: sulfurtransferase TusE [K11179; EC 2.8.1.-]
* mnmA (D650_5740): tRNA 2-thiouridine(34) synthase MnmA [K00566; EC 2.8.1.13]
* D650_11540: molybdopterin synthase catalytic subunit MoaE [K03635; EC 2.8.1.12]
* D650_11500: GTP 3',8-cyclase MoaA [K03639; EC 4.1.99.22]
* D650_11530: molybdopterin synthase sulfur carrier subunit [K03636]
* D650_18080: thiamine biosynthesis protein [K21029; EC 2.7.7.80]
* moeB (D650_9780): molybdopterin-synthase adenylyltransferase MoeB [K21029; EC 2.7.7.80]
* moaC (D650_11520): cyclic pyranopterin monophosphate synthase MoaC [K03637; EC 4.6.1.17]
* D650_26180: molybdopterin adenylyltransferase [K03831; EC 2.7.7.75]
* D650_9190: tRNA 4-thiouridine(8) synthase ThiI [K03151; EC 2.8.1.4]
